L-proline biosynthesis in Streptomyces azureus

Class: Amino-acid biosynthesis. Proteins placed by automatic annotation (unreviewed entries).

Sub-pathway: L-glutamate 5-semialdehyde from L-glutamate
Step 1 of 2: glutamate 5-kinase (EC 2.7.2.11). Genes: proB (SAZU_2454, A0A0K8PIJ3)
  L-glutamate + ATP = L-glutamyl 5-phosphate + ADP [RHEA:14877]
Step 2 of 2: glutamate-5-semialdehyde dehydrogenase (EC 1.2.1.41). Genes: proA (SAZU_2456, A0A0K8PJX7)
  L-glutamate 5-semialdehyde + phosphate + NADP(+) = L-glutamyl 5-phosphate + NADPH + H(+) [RHEA:19541]

Sub-pathway: L-proline from L-glutamate 5-semialdehyde
Step 1 of 1: pyrroline-5-carboxylate reductase (EC 1.5.1.2). Genes: proC (SAZU_7833, A0A0K8PZS1)
  L-proline + NAD(+) = (S)-1-pyrroline-5-carboxylate + NADH + 2 H(+) [RHEA:14105]
  L-proline + NADP(+) = (S)-1-pyrroline-5-carboxylate + NADPH + 2 H(+) [RHEA:14109]

Not placed at a step:
Other members. Genes: SAZU_3193 (A0A0K8PKF1)
